# Cornified envelope formation - Seriola lalandi dorsalis (Yellowtail amberjack)
KEGG pathway slal04382
Organism: Seriola lalandi dorsalis (Yellowtail amberjack) (Eukaryotes > Animals > Fishes > other Teleostei)
Projected from a reference pathway through KEGG orthologs, so not all of it need apply to this organism.
Class: Organismal Systems > Development and regeneration

Interactions and regulation (reference wiring, genes placed by orthology)
  Ultra-long-chain omega-hydroxy fatty acid binds krt8 group (krt8, 111644281 [KRT2], 111653221 [KRT2], 111665254 [KRT2], 111667141 [KRT2], 111667846 [KRT2], 111667861 [KRT2]).

Genes
  sptlc1 (111648057): serine palmitoyltransferase 1 [K00654; EC 2.3.1.50]
  sptlc3 (111650248): serine palmitoyltransferase 3 [K00654; EC 2.3.1.50]
  sptlc2b (111672668): serine palmitoyltransferase 2 [K00654; EC 2.3.1.50]
  111673710: serine palmitoyltransferase 2-like [K00654; EC 2.3.1.50]
  ugcg (111651594): ceramide glucosyltransferase [K00720; EC 2.4.1.80]
  gba1 (111652186): glucosylceramidase [K01201; EC 3.2.1.45]
  furina (111646277): furin-1-like [K01349; EC 3.4.21.75]
  furinb (111655357): furin [K01349; EC 3.4.21.75]
  capn1 (111647234): calpain-1 catalytic subunit-like [K01367; EC 3.4.22.52]
  111647455: calpain-2 catalytic subunit-like [K01367; EC 3.4.22.52]
  111651024: calpain-1 catalytic subunit-like [K01367; EC 3.4.22.52]
  111668118: calpain-1 catalytic subunit-like [K01367; EC 3.4.22.52]
  111669491: calpain-1 catalytic subunit-like isoform X1 [K01367; EC 3.4.22.52]
  blmh (111656451): bleomycin hydrolase [K01372; EC 3.4.22.40]
  padi2 (111652507): protein-arginine deiminase type-2 isoform X1 [K01481; EC 3.5.3.15]
  hal (111670879): histidine ammonia-lyase [K01745; EC 4.3.1.3]
  ppp2r1b (111655990): serine/threonine-protein phosphatase 2A 65 kDa regulatory subunit A beta isoform [K03456]
  ppp2r2aa (111645047): serine/threonine-protein phosphatase 2A 55 kDa regulatory subunit B alpha isoform-like [K04354]
  ppp2r2d (111649550): serine/threonine-protein phosphatase 2A 55 kDa regulatory subunit B delta isoform [K04354]
  111650154: serine/threonine-protein phosphatase 2A 55 kDa regulatory subunit B alpha isoform [K04354]
  111662795: serine/threonine-protein phosphatase 2A 55 kDa regulatory subunit B beta isoform isoform X1 [K04354]
  ppp2r2ca (111664507): serine/threonine-protein phosphatase 2A 55 kDa regulatory subunit B gamma isoform-like [K04354]
  ppp2r2ba (111664661): serine/threonine-protein phosphatase 2A 55 kDa regulatory subunit B beta isoform isoform X1 [K04354]
  111649884: serine/threonine-protein phosphatase 2A catalytic subunit beta isoform-like [K04382; EC 3.1.3.16]
  111651955: serine/threonine-protein phosphatase 2A catalytic subunit beta isoform-like [K04382; EC 3.1.3.16]
  111652704: serine/threonine-protein phosphatase 2A catalytic subunit alpha isoform-like [K04382; EC 3.1.3.16]
  ppp2cab (111659986): serine/threonine-protein phosphatase 2A catalytic subunit alpha isoform [K04382; EC 3.1.3.16]
  111670499: serine/threonine-protein phosphatase 2A catalytic subunit alpha isoform-like [K04382; EC 3.1.3.16]
  111670703: serine/threonine-protein phosphatase 2A catalytic subunit alpha isoform-like [K04382; EC 3.1.3.16]
  kdsr (111670501): 3-ketodihydrosphingosine reductase [K04708; EC 1.1.1.102]
  tgm1l1 (111653894): protein-glutamine gamma-glutamyltransferase K [K05619; EC 2.3.2.13]
  111669106: protein-glutamine gamma-glutamyltransferase K-like [K05619; EC 2.3.2.13]
  111651198: protein-glutamine gamma-glutamyltransferase 5-like [K05622; EC 2.3.2.13]
  tgm5l (111655085): protein-glutamine gamma-glutamyltransferase 5-like [K05622; EC 2.3.2.13]
  111655262: protein-glutamine gamma-glutamyltransferase 5-like [K05622; EC 2.3.2.13]
  abca12 (111671493): ATP-binding cassette, subfamily A (ABC1), member 12 [K05646]
  cldn15la (111646378): claudin-15-like [K06087]
  111646875: putative claudin-24 [K06087]
  cldn7a (111647009): claudin-7-A [K06087]
  cldn15a (111647140): claudin-15-like [K06087]
  cldn11b (111647291): claudin-11 [K06087]
  111647421: claudin-4-like [K06087]
  111647425: claudin-4-like [K06087]
  111647427: claudin-3-like [K06087]
  111647428: claudin-4-like [K06087]
  111647433: claudin-4-like [K06087]
  111647434: claudin-4-like [K06087]
  111647435: claudin-4-like [K06087]
  111647441: claudin-like protein ZF-A89 [K06087]
  111647472: claudin-4-like [K06087]
  cldn23l (111649834): claudin-23-like [K06087]
  111650241: claudin-19-like [K06087]
  cldn12 (111650860): claudin-12-like [K06087]
  cldn20 (111651702): claudin-20 [K06087]
  111651982: claudin-4-like [K06087]
  111652860: claudin-23-like [K06087]
  cldn8.1 (111653139): claudin-8-like [K06087]
  cldn8.2 (111653142): claudin-8-like [K06087]
  111653151: claudin-17-like [K06087]
  cldnk (111653708): claudin-4-like [K06087]
  111653851: claudin-20-like [K06087]
  111653907: claudin-15-like isoform X1 [K06087]
  111656534: claudin-34-like [K06087]
  cldn26 (111660244): putative claudin-24 [K06087]
  cldni (111660546): claudin-4-like [K06087]
  cldn5a (111660987): claudin-5-like [K06087]
  cldn18 (111661289): claudin-18-like isoform X1 [K06087]
  cldn1 (111661305): claudin-1-like [K06087]
  111662099: claudin-10-like isoform X1 [K06087]
  111662161: claudin-10-like [K06087]
  111662180: claudin-10-like [K06087]
  111662217: claudin-4-like [K06087]
  111662223: claudin-3-like [K06087]
  111662226: claudin-4-like [K06087]
  111662227: claudin-4-like [K06087]
  cldnj (111662228): claudin-4-like [K06087]
  111662229: claudin-4-like [K06087]
  111662230: claudin-4-like [K06087]
  111662231: claudin-4-like [K06087]
  111662270: claudin-3-like [K06087]
  111662276: claudin-4-like [K06087]
  cldn14 (111662699): claudin-14 [K06087]
  111663344: claudin-1-like [K06087]
  111663825: claudin-7-B-like [K06087]
  cldn5b (111664709): claudin-5-like [K06087]
  111665553: claudin-9-like [K06087]
  cldn19 (111668638): claudin-19 isoform X1 [K06087]
  111669184: claudin-12-like [K06087]
  111669588: claudin-18-like isoform X1 [K06087]
  cldn34a (111671730): claudin-34-like [K06087]
  cldn33b (111671790): putative claudin-24 [K06087]
  cldn35 (111671876): claudin-4-like [K06087]
  cldn10e (111672381): claudin-10-like [K06087]
  111672382: claudin-10-like [K06087]
  cldn10a (111672413): claudin-10-like [K06087]
  111672444: claudin-34-like [K06087]
  cldn10d (111672447): claudin-10-like [K06087]
  111672785: claudin-20-like [K06087]
  cldn11a (111673077): claudin-11-like [K06087]
  cldn2 (111673212): claudin-14-like [K06087]
  111654436: collagen alpha-4(IV) chain-like [K06237]
  111654459: collagen alpha-1(IV) chain-like [K06237]
  col4a1 (111662056): collagen alpha-1(IV) chain [K06237]
  col4a2 (111662170): collagen alpha-2(IV) chain isoform X1 [K06237]
  col4a3 (111663337): collagen alpha-5(IV) chain-like [K06237]
  col4a4 (111663383): collagen alpha-4(IV) chain-like [K06237]
  col4a6 (111667112): collagen alpha-6(IV) chain isoform X1 [K06237]
  col4a5 (111667113): collagen alpha-5(IV) chain isoform X1 [K06237]
  lama5 (111644198): laminin subunit alpha-5 [K06240]
  lama3 (111669116): laminin, alpha 3/5 [K06240]
  lama3 (111670470): laminin subunit alpha-3 [K06240]
  lamb3 (111668559): laminin subunit beta-3 [K06244]
  lamc2 (111649850): laminin subunit gamma-2 [K06246]
  111648309: integrin alpha-6-like [K06485]
  itga6a (111668527): integrin alpha-6 isoform X1 [K06485]
  111671107: integrin alpha-6-like isoform X1 [K06485]
  itgb4 (111667085): integrin beta-4 [K06525]
  111648879: keratin, type I cytoskeletal 13-like [K07604]
  111650759: keratin, type I cytoskeletal 13-like isoform X1 [K07604]
  111651525: keratin, type I cytoskeletal 18-like [K07604]
  111651755: keratin, type I cytoskeletal 13-like [K07604]
  111652533: keratin, type I cytoskeletal 13-like [K07604]
  111653209: keratin, type I cytoskeletal 18-like [K07604]
  krt18a.1 (111653218): keratin, type I cytoskeletal 18-like [K07604]
  111653400: keratin, type I cytoskeletal 13-like [K07604]
  111660416: keratin, type I cytoskeletal 19-like [K07604]
  krt1-c5 (111663037): keratin, type I cytoskeletal 18-like [K07604]
  111663783: keratin, type I cytoskeletal 13-like [K07604]
  111663791: keratin, type I cytoskeletal 13-like [K07604]
  111665378: keratin, type I cytoskeletal 18-like [K07604]
  krt15 (111666606): keratin, type I cytoskeletal 13-like [K07604]
  111666607: keratin, type I cytoskeletal 19-like [K07604]
  krt98 (111666609): keratin, type I cytoskeletal 13-like [K07604]
  111666610: keratin, type I cytoskeletal 13-like [K07604]
  111667837: keratin, type I cytoskeletal 18-like [K07604]
  111644281: intermediate filament protein ON3-like [K07605]
  krt8 (111653213): intermediate filament protein ON3-like [K07605]
  111653221: keratin, type II cytoskeletal cochleal-like [K07605]
  111665254: keratin, type II cytoskeletal 8-like [K07605]
  111667141: keratin, type II cytoskeletal 8-like [K07605]
  111667846: keratin, type II cytoskeletal 8-like [K07605]
  111667861: keratin, type II cytoskeletal 8-like [K07605]
  111670754: prostasin [K08664; EC 3.4.21.-]
  st14a (111662282): suppressor of tumorigenicity 14 protein homolog isoform X1 [K08670; EC 3.4.21.109]
  111662879: suppressor of tumorigenicity 14 protein homolog [K08670; EC 3.4.21.109]
  st14 (111664983): suppressor of tumorigenicity 14 protein homolog [K08670; EC 3.4.21.109]
  111673355: suppressor of tumorigenicity 14 protein homolog isoform X1 [K08670; EC 3.4.21.109]
  ephx2 (111672419): bifunctional epoxide hydrolase 2 [K08726; EC 3.3.2.10, 3.1.3.76]
  slc27a1a (111653669): long-chain fatty acid transport protein 1 [K08745; EC 6.2.1.-]
  111665517: long-chain fatty acid transport protein 1-like [K08745; EC 6.2.1.-]
  slc27a4 (111666049): long-chain fatty acid transport protein 4 [K08745; EC 6.2.1.-]
  jupa (111666680): junction plakoglobin-like [K10056]
  111667205: junction plakoglobin-like [K10056]
  elovl1a (111654473): elongation of very long chain fatty acids protein 1-like [K10247; EC 2.3.1.199]
  elovl1b (111656380): elongation of very long chain fatty acids protein 1-like [K10247; EC 2.3.1.199]
  elovl8a (111653449): elongation of very long chain fatty acids protein 4-like [K10249; EC 2.3.1.199]
  elovl8b (111656378): elongation of very long chain fatty acids protein 4-like [K10249; EC 2.3.1.199]
  elovl4a (111658153): elongation of very long chain fatty acids protein 4-like [K10249; EC 2.3.1.199]
  111672788: elongation of very long chain fatty acids protein 4-like [K10249; EC 2.3.1.199]
  dspa (111670504): desmoplakin isoform X1 [K10381]
  dst (111656698): dystonin [K10382]
  evpla (111659756): envoplakin [K10383]
  evplb (111673789): envoplakin [K10383]
  ppl (111667221): periplakin [K10386]
  pkp1b (111662340): plakophilin 1 [K10387]
  pkp1a (111668991): plakophilin 1 [K10387]
  111658087: plectin-like isoform X1 [K10388]
  111653839: serine/threonine-protein phosphatase 2A regulatory subunit B'' subunit beta-like isoform X1 [K11583]
  111665785: serine/threonine-protein phosphatase 2A regulatory subunit B'' subunit beta-like isoform X1 [K11583]
  ppp2r3a (111665844): serine/threonine-protein phosphatase 2A regulatory subunit B'' subunit alpha isoform X1 [K11583]
  ppp2r3c (111673724): serine/threonine-protein phosphatase 2A regulatory subunit B'' subunit gamma [K11583]
  ppp2r5d (111646209): serine/threonine-protein phosphatase 2A 56 kDa regulatory subunit delta isoform [K11584]
  ppp2r5eb (111654333): serine/threonine-protein phosphatase 2A 56 kDa regulatory subunit epsilon isoform isoform X1 [K11584]
  111658894: serine/threonine-protein phosphatase 2A 56 kDa regulatory subunit gamma isoform isoform X1 [K11584]
  ppp2r5a (111661463): serine/threonine-protein phosphatase 2A 56 kDa regulatory subunit alpha isoform isoform X1 [K11584]
  ppp2r5b (111666431): serine/threonine-protein phosphatase 2A 56 kDa regulatory subunit beta isoform [K11584]
  ppp2r5cb (111672623): serine/threonine-protein phosphatase 2A 56 kDa regulatory subunit gamma isoform-like isoform X1 [K11584]
  pkp2 (111663638): plakophilin 2 [K12642]
  abhd5a (111664433): 1-acylglycerol-3-phosphate O-acyltransferase ABHD5 [K13699; EC 2.3.1.51]
  111671424: 1-acylglycerol-3-phosphate O-acyltransferase ABHD5-like [K13699; EC 2.3.1.51]
  col7a1 (111667838): collagen type VII alpha [K16628]
  gba2 (111647183): non-lysosomal glucosylceramidase [K17108; EC 3.2.1.45]
  s100a10a (111657575): protein S100-A1-like [K17274]
  111653009: hydroperoxide isomerase ALOXE3-like [K18684; EC 4.2.1.152, 5.4.4.7]
  111655584: hydroperoxide isomerase ALOXE3-like [K18684; EC 4.2.1.152, 5.4.4.7]
  111655591: hydroperoxide isomerase ALOXE3-like [K18684; EC 4.2.1.152, 5.4.4.7]
  111655606: hydroperoxide isomerase ALOXE3-like [K18684; EC 4.2.1.152, 5.4.4.7]
  cers3a (111644372): ceramide synthase 2-like [K24622; EC 2.3.1.297, 2.3.1.298]
  cers3b (111653318): ceramide synthase 2-like isoform X1 [K24622; EC 2.3.1.297, 2.3.1.298]
  111658261: kazrin [K28344]
  kazna (111670726): kazrin [K28344]
  pkp3a (111666958): plakophilin 3 [K28841]
  111672294: plakophilin 3 [K28841]
